One subsystem of Path2Models BMID000000141780, a genome-scale metabolic model of Botryotinia fuckeliana (strain B05.10): 24 reactions and 35 genes.
The model assigns no subsystems; reactions are grouped by the KEGG pathway of their KEGG reaction, so a group may be only a fragment of its pathway. Arrows are two-way because the pipeline did not curate directions.

1. D-fructose-1,6-bisphosphate D-glyceraldehyde-3-phosphate-lyase (glycerone-phosphate-forming), EC 4.1.2.13
   D-fructofuranose 1,6-bisphosphate(4-) <-> D-glyceraldehyde 3-phosphate + glycerone phosphate  (intracellular)
   Genes: Bcfba1 [BC1G_04836] or BCIN_07g03760 [BC1G_12564]
   KEGG R01068, R01070

2. ATP:glycerone phosphotransferase, EC 2.7.1.29
   H(+) + ADP + glycerone phosphate <-> ATP + glycerone  (intracellular)
   Genes: BCIN_08g03150 [BC1G_06804]
   KEGG R01011

3. ATP:D-fructose-6-phosphate 1-phosphotransferase, EC 2.7.1.11
   H(+) + D-fructofuranose 1,6-bisphosphate(4-) + ADP <-> ATP + beta-D-fructofuranose 6-phosphate(2-)  (intracellular)
   Genes: BCIN_08g06300 [BC1G_10994] or Bcfbp1 [BC1G_08819]
   KEGG R00756, R04779

4. D-Fructose-1,6-bisphosphate 1-phosphohydrolase, EC 3.1.3.11
   H2O + D-fructofuranose 1,6-bisphosphate(4-) <-> beta-D-fructofuranose 6-phosphate(2-) + phosphate  (intracellular)
   Genes: Bcfbp1 [BC1G_08819] or BCIN_08g06300 [BC1G_10994]
   KEGG R00762, R04780

5. Acetate:CoA ligase (AMP-forming), EC 6.2.1.1
   diphosphate(3-) + AMP + acetyl-CoA(4-) <-> CoA + acetate + ATP  (intracellular)
   Genes: BCIN_09g02790 [BC1G_07090]
   KEGG R00235

6. ATP:acetate phosphotransferase, EC 2.7.2.1, 2.7.2.15
   acetyl phosphate(2-) + ADP <-> acetate + ATP  (intracellular)
   Genes: BCIN_11g01690 [BC1G_04019]
   KEGG R00315

7. 3-Phosphoserine:2-oxoglutarate aminotransferase, EC 2.6.1.52
   2-oxoglutarate + O-phospho-L-serine <-> 3-phospho-hydroxypyruvate + L-glutamate  (intracellular)
   Genes: Bcser1 [BC1G_10733]
   KEGG R04173

8. 3-Phospho-D-glycerate:NAD+ 2-oxidoreductase, EC 1.1.1.95
   H(+) + NADH(2-) + 3-phospho-hydroxypyruvate <-> 3-phospho-D-glycerate + NAD(+)  (intracellular)
   Genes: BCIN_13g03220 [BC1G_04899] or BCIN_03g06180 [BC1G_06095]
   KEGG R01513

9. 2-Phospho-D-glycerate 2,3-phosphomutase, EC 5.4.2.1, 5.4.2.4
   3-phospho-D-glycerate <-> 2-phospho-D-glycerate  (intracellular)
   Genes: BCIN_04g05860 [BC1G_03837] or Bcshb17 [BC1G_07689] or BCIN_02g06270 [BC1G_11392]
   KEGG R01518

10. 2-phospho-D-glycerate hydro-lyase (phosphoenolpyruvate-forming), EC 4.2.1.11
   H2O + phosphoenolpyruvate <-> 2-phospho-D-glycerate  (intracellular)
   Genes: Bcenol1 [BC1G_00350]
   KEGG R00658

11. (S)-malate:NAD+ oxidoreductase, EC 1.1.1.299, 1.1.1.37, 1.1.1.38
   H(+) + NADH(2-) + oxaloacetate <-> NAD(+) + (S)-malate  (intracellular)
   Genes: Bcmdh1 [BC1G_07409] or BCIN_16g04800 [BC1G_10724]
   KEGG R00342

12. D-Glycerate:NAD+ 2-oxidoreductase, EC 1.1.1.26, 1.1.1.29, 1.1.1.79, 1.1.1.81
   H(+) + NADH(2-) + 3-hydroxypyruvate <-> D-glycerate + NAD(+)  (intracellular)
   Genes: BCIN_02g09230 [BC1G_06934]
   KEGG R01388

13. Formate:NAD+ oxidoreductase, EC 1.2.1.2
   formate + NAD(+) <-> NADH(2-) + CO(2)  (intracellular)
   Genes: Bcfdh1 [BC1G_12319]
   KEGG R00519

14. pyruvate:ferredoxin 2-oxidoreductase (CoA-acetylating), EC 1.2.7.-, 1.2.7.1
   H(+) + CO(2) + reduced ferredoxin + acetyl-CoA(4-) <-> CoA + oxidized ferredoxin + pyruvate  (intracellular)
   Genes: BCIN_07g01890 [BC1G_02852] or Bcpdb1 [BC1G_08794] or BCIN_02g06400 [BC1G_11376] or Bclat1 [BC1G_13687]
   KEGG R01196

15. ATP:pyruvate,water phosphotransferase, EC 2.7.9.2
   H2O + pyruvate + ATP <-> 2 H(+) + AMP + phosphoenolpyruvate + phosphate  (intracellular)
   Genes: Bcpic7 [BC1G_05305]
   KEGG R00199

16. phosphate:oxaloacetate carboxy-lyase (adding phosphate;phosphoenolpyruvate-forming), EC 4.1.1.31
   H(+) + oxaloacetate + phosphate <-> CO(2) + H2O + phosphoenolpyruvate  (intracellular)
   Genes: Bcpck1 [BC1G_14651]
   KEGG R00345

17. methanol:NAD+ oxidoreductase, EC 1.1.1.244
   H(+) + NADH(2-) + formaldehyde <-> methanol + NAD(+)  (intracellular)
   Genes: Bccat5 [BC1G_01968] or Bccat3 [BC1G_02407] or Bccat4 [BC1G_09386] or Bccat7 [BC1G_12146] or Bccat2 [BC1G_12856] or Bccat6 [BC1G_13021]
   KEGG R00605

18. Methanol:oxygen oxidereductase, EC 1.1.3.13
   hydrogen peroxide + formaldehyde <-> methanol + dioxygen  (intracellular)
   Genes: Bccat5 [BC1G_01968] or Bccat3 [BC1G_02407] or Bccat4 [BC1G_09386] or Bccat7 [BC1G_12146] or Bccat2 [BC1G_12856] or Bccat6 [BC1G_13021]
   KEGG R00608

19. methanol:ferricytochrome-c oxidoreductase, EC 1.1.2.7
   2 H(+) + 2 ferrocytochrome c + formaldehyde <-> methanol + 2 ferricytochrome c  (intracellular)
   Genes: Bccat5 [BC1G_01968] or Bccat3 [BC1G_02407] or Bccat4 [BC1G_09386] or Bccat7 [BC1G_12146] or Bccat2 [BC1G_12856] or Bccat6 [BC1G_13021]
   KEGG R01146

20. O-phospho-L-serine phosphohydrolase, EC 3.1.3.2, 3.1.3.26, 3.1.3.3, 3.1.3.8
   H2O + O-phospho-L-serine <-> L-serine + phosphate  (intracellular)
   Genes: Bcser2 [BC1G_12230]
   KEGG R00582

21. 5,10-Methylenetetrahydrofolate:glycine hydroxymethyltransferase, EC 2.1.2.1
   (6R)-5,10-methylenetetrahydrofolate + H2O + glycine <-> L-serine + (6S)-5,6,7,8-tetrahydrofolate  (intracellular)
   Genes: Bcshm2 [BC1G_06851] or BCIN_04g00550 [BC1G_07043] or BCIN_11g04890 [BC1G_03280]
   KEGG R00945

22. 5,10-methylenetetrahydromethanopterin:glycine hydroxymethyltransferase, EC 2.1.2.-, 2.1.2.1
   H2O + glycine + 5,10-methylenetetrahydromethanopterin(3-) <-> L-serine + 5,6,7,8-tetrahydromethanopterin(3-)  (intracellular)
   Genes: Bcshm2 [BC1G_06851] or BCIN_04g00550 [BC1G_07043]
   KEGG R09099

23. L-Serine:glyoxylate aminotransferase, EC 2.6.1.45
   L-serine + glyoxylate <-> glycine + 3-hydroxypyruvate  (intracellular)
   Genes: Bcshm2 [BC1G_06851] or BCIN_04g00550 [BC1G_07043]
   KEGG R00588

24. S-Formylglutathione hydrolase, EC 3.1.2.12
   H2O + S-formylglutathionate(1-) <-> H(+) + formate + glutathione  (intracellular)
   Genes: BCIN_10g02340 [BC1G_04734]
   KEGG R00527

Genes: Bcfba1, BCIN_07g03760, Bcenol1, BCIN_04g05860, Bcshb17, BCIN_02g06270, BCIN_08g06300, Bcfbp1, BCIN_09g02790, Bcmdh1, BCIN_16g04800, BCIN_13g03220, BCIN_03g06180, BCIN_02g09230, Bcser1, Bcser2, Bcshm2, BCIN_04g00550, BCIN_11g04890, BCIN_11g01690, BCIN_08g03150, Bcfdh1, BCIN_10g02340, Bccat5, Bccat3, Bccat4, Bccat7, Bccat2, Bccat6, BCIN_07g01890, Bcpdb1, BCIN_02g06400, Bclat1, Bcpck1, Bcpic7

Subsystem: Methane metabolism